A KEGG organism pathway
Organism: Clostridium diolis (Prokaryotes > Bacteria > Clostridia > Clostridium)
The steps and any description are KEGG's general ones. This genome's genes are matched to them by orthology.

## Reactions
  L-Tyrosine <=> 3-(4-Hydroxyphenyl)pyruvate. L-Tyrosine + 2-Oxoglutarate <=> 3-(4-Hydroxyphenyl)pyruvate + L-Glutamate (R00734, EC 2.6.1.1, 2.6.1.9). Catalysed by aspartate aminotransferase: F3K33_11490, F3K33_22075; histidinol-phosphate aminotransferase: F3K33_07035, F3K33_08980; aspartate aminotransferase: F3K33_24465.
  Prephenate => 3-(4-Hydroxyphenyl)pyruvate. Prephenate + NAD+ <=> 3-(4-Hydroxyphenyl)pyruvate + CO2 + NADH + H+ (R01728, EC 1.3.1.12). Catalysed by prephenate dehydrogenase: F3K33_23285.

The pathway described above: Novobiocin biosynthesis - Clostridium diolis
KEGG pathway cdy00401
Class: Metabolism > Biosynthesis of other secondary metabolites
